# Redox homeostasis > glutathione-based redox regulation > glutathione S-transferase activities > class tau glutathione S-transferase

Organism: Medicago truncatula
Source: MapMan bin assignment (PLAZA 5.0)

Genes assigned to this bin (50):
- Medtr0186s0030
- Medtr1g090060
- Medtr1g090070
- Medtr1g090090
- Medtr1g090100
- Medtr1g090150
- Medtr1g115195
- Medtr2g070060
- Medtr2g070070
- Medtr2g070110
- Medtr2g070120
- Medtr2g070130
- Medtr2g070140
- Medtr2g070150
- Medtr2g070180
- Medtr2g070200
- Medtr2g070210
- Medtr2g072120
- Medtr3g099757
- Medtr3g467420
- Medtr3g467430
- Medtr4g019780
- Medtr4g019790
- Medtr4g059730
- Medtr4g124130
- Medtr5g037380
- Medtr5g037390
- Medtr5g040430
- Medtr5g076900
- Medtr6g080440
- Medtr7g065230
- Medtr7g065260
- Medtr7g065265
- Medtr7g065270
- Medtr7g065290
- Medtr7g065590
- Medtr7g065600
- Medtr7g065630
- Medtr7g065640
- Medtr7g065660
- Medtr7g065680
- Medtr7g065700
- Medtr7g065710
- Medtr7g065720
- Medtr7g065740
- Medtr7g065750
- Medtr8g056940
- Medtr8g061950
- Medtr8g087410
- Medtr8g087425

Identifier: 10.3.3.3
Parent bin: Redox homeostasis > glutathione-based redox regulation > glutathione S-transferase activities
